AGORA2 Corynebacterium mastitidis DSM 44356: Terpenoid backbone biosynthesis
Organism: Corynebacterium mastitidis DSM 44356
18 reactions and 9 genes.

- Glyceraldehyde 3-phosphate + H+ + Pyruvate => CO2 + 1-deoxy-D-xylulose 5-phosphate in the cytosol. 1-deoxy-D-xylulose 5-phosphate synthase (EC 4.1.3.37), encoded by dxs [B140_RS0100040].
- 1-deoxy-D-xylulose 5-phosphate + H+ + NADPH <=> 2-C-methyl-D-erythritol 4-phosphate + NADP+ in the cytosol. 1-deoxy-D-xylulose reductoisomerase, reversible (EC 1.1.1.267), encoded by dxr [B140_RS0100555].
- 2-C-methyl-D-erythritol 4-phosphate + CTP + H+ => 4-(cytidine 5-diphospho)-2-C-methyl-D-erythritol + Diphosphate in the cytosol. 2-C-methyl-D-erythritol 4-phosphate cytidylyltransferase (EC 2.7.7.60), encoded by ispD [B140_RS0103530].
- 4-(cytidine 5-diphospho)-2-C-methyl-D-erythritol + ATP => 2-phospho-4-(cytidine 5-diphospho)-2-C-methyl-D-erythritol + ADP + H+ in the cytosol. 4-(cytidine 5-diphospho)-2-C-methyl-D-erythritol kinase (EC 2.7.1.148), encoded by B140_RS0109315.
- 2-phospho-4-(cytidine 5-diphospho)-2-C-methyl-D-erythritol => 2-C-methyl-D-erythritol 2,4-cyclodiphosphate + CMP in the cytosol. 2-C-methyl-D-erythritol 2,4-cyclodiphosphate synthase (EC 4.6.1.12), encoded by ispF [B140_RS0103535].
- 2-C-methyl-D-erythritol 2,4-cyclodiphosphate + NADH => 1-hydroxy-2-methyl-2-(E)-butenyl 4-diphosphate + H2O + NAD+ in the cytosol. 2C-methyl-D-erythritol 2,4 cyclodiphosphate dehydratase (EC 1.17.7.1), encoded by ispG [B140_RS0100545].
- 1-hydroxy-2-methyl-2-(E)-butenyl 4-diphosphate + H+ + NADH => Dimethylallyl diphosphate + H2O + NAD+ in the cytosol. 1-hydroxy-2-methyl-2-(E)-butenyl 4-diphosphate reductase (dmpp) (EC 1.17.1.2), encoded by B140_RS0108820.
- 1-hydroxy-2-methyl-2-(E)-butenyl 4-diphosphate + H+ + NADPH <=> Dimethylallyl diphosphate + H2O + NADP+ in the cytosol. 4-hydroxy-3-methylbut-2-enyl diphosphate reductase (NADP), reversible (EC 1.17.1.2), encoded by B140_RS0108820.
- 1-hydroxy-2-methyl-2-(E)-butenyl 4-diphosphate + H+ + NADH => H2O + Isopentenyl diphosphate + NAD+ in the cytosol. 1-hydroxy-2-methyl-2-(E)-butenyl 4-diphosphate reductase (ipdp) (EC 1.17.1.2), encoded by B140_RS0108820.
- 2-trans,6-trans,10-trans-geranylgeranyl diphosphate(3-) + Isopentenyl diphosphate => all-trans-Pentaprenyl diphosphate + Diphosphate in the cytosol. geranylgeranyltranstransferase (EC 2.5.1.81), encoded by B140_RS0110265.
- Isopentenyl diphosphate + all-trans-Pentaprenyl diphosphate => all-trans-Hexaprenyl diphosphate + Diphosphate in the cytosol. trans-pentaprenyltranstransferase (EC 2.5.1.90), encoded by B140_RS0110265.
- all-trans-Hexaprenyl diphosphate + Isopentenyl diphosphate => all-trans-Heptaprenyl diphosphate + Diphosphate in the cytosol. trans-hexaprenyltranstransferase (EC 2.5.1.30), encoded by B140_RS0110265.
- all-trans-Heptaprenyl diphosphate + Isopentenyl diphosphate => all-trans-Octaprenyl diphosphate + Diphosphate in the cytosol. all-trans-Heptaprenyltransferase (EC 2.5.1.90), encoded by B140_RS0110265.
- Isopentenyl diphosphate + all-trans-Octaprenyl diphosphate => all-trans-Nonaprenyl diphosphate; solanesyl diphosphate + Diphosphate in the cytosol. All-trans-Octaprenyltransferase, encoded by B140_RS0110265.
- 1-hydroxy-2-methyl-2-(E)-butenyl 4-diphosphate + H+ + NADPH => H2O + Isopentenyl diphosphate + NADP+ in the cytosol. isopentenyl-diphosphateNAD(P)+ oxidoreductase (EC 1.17.1.2), encoded by B140_RS0108820.
- 2 2-trans,6-trans,10-trans-geranylgeranyl diphosphate(3-) <=> Prephytoene diphosphate + Diphosphate in the cytosol. geranylgeranyltransferase (EC 2.5.1.32), encoded by B140_RS0102240.
- Prephytoene diphosphate <=> Phytoene + Diphosphate in the cytosol. geranylgeranyltransferase (EC 2.5.1.32), encoded by B140_RS0102240.
- Prephytoene diphosphate <=> 15-cis-Phytoene + Diphosphate in the cytosol. geranylgeranyltransferase (EC 2.5.1.32), encoded by B140_RS0102240.